Pathway: O-Antigen repeat unit biosynthesis - Spiribacter curvatus
KEGG pathway spiu00542
Organism: Spiribacter curvatus (Prokaryotes > Bacteria > other Gammaproteobacteria > Spiribacter)
Genes are placed on KEGG's reference pathway by orthology. The organism may not use every step.
Class: Metabolism > Glycan biosynthesis and metabolism

[Genes]
SPICUR_09145: hypothetical protein [K02851; EC 2.7.8.33, 2.7.8.35]
